Cobalamine/B12 biosynthesis in Rhodothermus marinus DSM 4252

Genome GCF_000024845.1 (Other_Bacteria); 2 of 24 orthologous groups present.

- CysG, Uroporphyrinogen-III C-methyltransferase (COG0007; EC 2.1.1.107): RMAR_RS08300 (WP_012844165.1, 271 aa)
  uroporphyrinogen III + 2 S-adenosyl-L-methionine = precorrin-2 + 2 S-adenosyl-L-homocysteine + H(+)
- PduO, Cob(II)alamin adenosyltransferase (COG2096; EC 2.5.1.17): RMAR_RS07930 (WP_012844089.1, 185 aa)
  (1) 2 cob(II)alamin + reduced [electron-transfer flavoprotein] + 2 ATP = 2 adenosylcob(III)alamin + 2 triphosphate + oxidized [electron-transfer flavoprotein] + 3 H(+). (2) 2 cob(II)yrinate a,c diamide + reduced [electron-transfer flavoprotein] + 2 ATP = 2 adenosylcob(III)yrinate a,c-diamide + 2 triphosphate + oxidized [electron-transfer flavoprotein] + 3 H(+)
Not found in this genome: CobF (COG2243), CobJ (COG1010), CobM (COG2875), CobK (COG2099), CobL (COG2241), CobL (COG2242), CobH (COG2082), CobB (COG1797), CobN (COG1429), CobT2 (COG4547), BtuR (COG2109), CobQ (COG1492), CbiB (COG1270), CobY (COG2266), CobU (COG2087), CobS (COG0368), CbiK (COG4822), SirB (COG2138), CbiG (COG2073), CbiD (COG1903), CobT (COG2038), CbiZ (COG1865)
